EMBL GEMs Domibacillus antri XD80: Purine and Pyrimidine Biosynthesis
Organism: Domibacillus antri XD80
18 reactions and 20 genes.
The model file names no subsystems; reactions are grouped by the subsystem or pathway that their identifiers have in BiGG, VMH, KEGG or MetaCyc, so a group may be only a fragment of its pathway.

1. Adenylosuccinate synthase (ADSS), EC 6.3.4.4
   L-Aspartate + GTP + IMP -> N6-(1,2-Dicarboxyethyl)-AMP + GDP + 2 H+ + Phosphate  (cytosol)
   Genes: WP_075398632.1

2. Adenylsuccinate lyase (ADSL1r), EC 4.3.2.2
   N6-(1,2-Dicarboxyethyl)-AMP <-> AMP + Fumarate  (cytosol)
   Genes: WP_075397991.1

3. Adenylosuccinate lyase (ADSL2r), EC 4.3.2.2
   (S)-2-[5-Amino-1-(5-phospho-D-ribosyl)imidazole-4-carboxamido]succinate <-> 5-Amino-1-(5-Phospho-D-ribosyl)imidazole-4-carboxamide + Fumarate  (cytosol)
   Genes: WP_075397991.1

4. Phosphoribosylaminoimidazolecarboxamide formyltransferase (AICART), EC 2.1.2.3
   10-Formyltetrahydrofolate + 5-Amino-1-(5-Phospho-D-ribosyl)imidazole-4-carboxamide <-> 5-Formamido-1-(5-phospho-D-ribosyl)imidazole-4-carboxamide + 5,6,7,8-Tetrahydrofolate  (cytosol)
   Genes: WP_075397984.1

5. Phosphoribosylglycinamide formyltransferase (GARFT), EC 2.1.2.2
   10-Formyltetrahydrofolate + N1-(5-Phospho-D-ribosyl)glycinamide <-> N2-Formyl-N1-(5-phospho-D-ribosyl)glycinamide + H+ + 5,6,7,8-Tetrahydrofolate  (cytosol)
   Genes: WP_075397985.1

6. Aspartate carbamoyltransferase (ASPCT), EC 2.1.3.2
   L-Aspartate + Carbamoyl phosphate -> N-Carbamoyl-L-aspartate + H+ + Phosphate  (cytosol)
   Genes: WP_075398228.1

7. Dihydroorotase (DHORTS), EC 3.5.2.3
   (S)-Dihydroorotate + H2O <-> N-Carbamoyl-L-aspartate + H+  (cytosol)
   Genes: WP_075398185.1

8. CTP synthase (glutamine) (CTPS2), EC 6.3.4.2
   ATP + L-Glutamine + H2O + UTP -> ADP + CTP + L-Glutamate + 2 H+ + Phosphate  (cytosol)
   Genes: WP_075397008.1 or WP_075397293.1

9. Dihydoorotic acid dehydrogenase  irreversible (DHORDi), EC 1.3.99.11
   (S)-Dihydroorotate + O2 -> Hydrogen peroxide + Orotate  (cytosol)
   Genes: WP_075398182.1 and WP_075398183.1

10. Orotate phosphoribosyltransferase (ORPT), EC 2.4.2.10
   Orotidine 5'-phosphate + Diphosphate <-> Orotate + 5-Phospho-alpha-D-ribose 1-diphosphate  (cytosol)
   Genes: WP_075398180.1

11. Glutamine phosphoribosyldiphosphate amidotransferase (GLUPRT), EC 2.4.2.14
   L-Glutamine + H2O + 5-Phospho-alpha-D-ribose 1-diphosphate -> L-Glutamate + Diphosphate + 5-Phospho-beta-D-ribosylamine  (cytosol)
   Genes: WP_075397987.1

12. Phosphoribosylglycinamide synthase (PRAGSr), EC 6.3.4.13
   ATP + Glycine + 5-Phospho-beta-D-ribosylamine <-> ADP + N1-(5-Phospho-D-ribosyl)glycinamide + H+ + Phosphate  (cytosol)
   Genes: WP_075397983.1

13. GAR transformylase-T (GART), EC 2.1.2.-
   ATP + Formate + N1-(5-Phospho-D-ribosyl)glycinamide -> ADP + N2-Formyl-N1-(5-phospho-D-ribosyl)glycinamide + H+ + Phosphate  (cytosol)
   Genes: WP_075399225.1

14. IMP dehydrogenase (IMPD), EC 1.1.1.205
   H2O + IMP + Nicotinamide adenine dinucleotide -> H+ + Nicotinamide adenine dinucleotide - reduced + Xanthosine 5'-phosphate  (cytosol)
   Genes: WP_075399814.1

15. GMP synthase (GMPS2), EC 6.3.5.2
   ATP + L-Glutamine + H2O + Xanthosine 5'-phosphate -> AMP + L-Glutamate + GMP + 2 H+ + Diphosphate  (cytosol)
   Genes: WP_075397999.1

16. Guanylate kinase  GMPdATP (GK2), EC 2.7.4.8
   DATP + GMP <-> DADP + GDP  (cytosol)
   Genes: WP_075398226.1

17. Orotidine-5'-phosphate decarboxylase (OMPDC), EC 4.1.1.23
   H+ + Orotidine 5'-phosphate -> CO2 + UMP  (cytosol)
   Genes: WP_075398181.1

18. Phosphoribosylaminoimidazolesuccinocarboxamide synthase (PRASCSi), EC 6.3.2.6
   5-amino-1-(5-phospho-D-ribosyl)imidazole-4-carboxylate + L-Aspartate + ATP -> (S)-2-[5-Amino-1-(5-phospho-D-ribosyl)imidazole-4-carboxamido]succinate + ADP + H+ + Phosphate  (cytosol)
   Genes: WP_075397410.1 or WP_075397990.1